Pentose phosphate pathway in unclassified Blautia (metagenomic species pangenome msp_1202)
Subsystem of Gut microbiome atlas model msp_1202, a genome-scale metabolic model of unclassified Blautia (metagenomic species pangenome msp_1202). It holds 11 reactions.
The model file names no subsystems; reactions are grouped by the subsystem or pathway that their identifiers have in BiGG, VMH, KEGG or MetaCyc, so a group may be only a fragment of its pathway.

1. ATP:D-ribose 5-phosphotransferase, EC 2.7.1.15
   ATP + D-Ribose => ADP + ribose-5-phosphate  (cytosol)

2. ATP:D-ribose-5-phosphate pyrophosphotransferase, EC 2.7.6.1
   ATP + ribose-5-phosphate => AMP + PRPP  (cytosol)

3. D-Ribose-5-phosphate ketol-isomerase, EC 5.3.1.6
   ribose-5-phosphate <=> D-Ribulose5-phosphate  (cytosol)

4. D-Ribose 1,5-phosphomutase, EC 5.4.2.2, 5.4.2.7
   Ribose 1-phosphate <=> ribose-5-phosphate  (cytosol)

5. ATP:2-dehydro-3-deoxy-D-gluconate 6-phosphotransferase, EC 2.7.1.45
   ATP + 2-keto-3-deoxygluconate => ADP + 2-Keto-3-deoxy-6-phosphogluconate  (cytosol)

6. 2-dehydro-3-deoxy-D-gluconate-6-phosphate, EC 4.1.2.14
   2-Keto-3-deoxy-6-phosphogluconate <=> Pyruvate + Glyceraldehyde3-phosphate  (cytosol)

7. Sedoheptulose-7-phosphate:D-glyceraldehyde-3-phosphate, EC 2.2.1.1
   Glyceraldehyde3-phosphate + Sedoheptulose7-phosphate => ribose-5-phosphate + D-Xylulose5-phosphate  (cytosol)

8. ATP:D-Gluconate 6-phosphotransferase, EC 2.7.1.12
   ATP + GLCN => ADP + 6-Phospho-D-gluconate  (cytosol)

9. 6-Phospho-D-glucono-1,5-lactone lactonohydrolase, EC 3.1.1.31
   H2O + 6-phospho-D-glucono-1-5-lactone => H+ + 6-Phospho-D-gluconate  (cytosol)

10. 2-Deoxy-D-ribose 1-phosphate 1,5-phosphomutase, EC 5.4.2.7
   deoxyribose-1-phosphate <=> deoxyribose-5-phosphate  (cytosol)

11. Deoxyribokinase, EC 2.7.1.15
   ADP + deoxyribose-5-phosphate <=> ATP + Thyminose  (cytosol)